# Cobalamin transport and metabolism - Pseudomonas umsongensis
KEGG pathway pum04980
Organism: Pseudomonas umsongensis (Prokaryotes > Bacteria > other Gammaproteobacteria > Pseudomonas)
Derived from the reference map by orthology, which does not show that the pathway is active here.
Only part of this genome's gene assignments is listed here.
Class: Organismal Systems > Digestive system

## Interactions and regulation (reference wiring, genes placed by orthology)
* HGP31_25010 [MMAB] activates Cob(II)alamin by binding.

## Genes
* metH (HGP31_17105): methionine synthase [K00548; EC 2.1.1.13]
* HGP31_25010: cob(I)yrinic acid a,c-diamide adenosyltransferase [K00798; EC 2.5.1.17]
